Pathway: One carbon pool by folate - Clavibacter michiganensis subsp. michiganensis
KEGG pathway cmi00670
Organism: Clavibacter michiganensis subsp. michiganensis (Prokaryotes > Bacteria > Actinomycetota > Clavibacter)
Projected from a reference pathway through KEGG orthologs, so not all of it need apply to this organism.
Class: Metabolism > Metabolism of cofactors and vitamins

Betaine biosynthesis, choline => betaine (module M00555, complete in this genome)
Step 1: Choline => Betaine aldehyde. Choline + Oxygen <=> Betaine aldehyde + Hydrogen peroxide (R01022, EC 1.1.3.17). Catalysed by choline oxidase: CMM_1950.
Step 2: Betaine aldehyde => Betaine. Betaine aldehyde + NAD+ + H2O <=> Betaine + NADH + 2 H+ (R02565, EC 1.2.1.8). Catalysed by betaine-aldehyde dehydrogenase: CMM_1951. Alternatively: Betaine aldehyde + NADP+ + H2O <=> Betaine + NADPH + 2 H+ (R02566, EC 1.2.1.8). Catalysed by betaine-aldehyde dehydrogenase: CMM_1951. Alternatively: Betaine aldehyde + Oxygen + H2O <=> Betaine + Hydrogen peroxide (R08211, EC 1.1.3.17). Catalysed by choline oxidase: CMM_1950.

Methionine degradation (module M00035, complete in this genome)
Step 1: L-Methionine => S-Adenosyl-L-methionine. Orthophosphate + Diphosphate + S-Adenosyl-L-methionine <=> ATP + L-Methionine + H2O (R00177, EC 2.5.1.6). Catalysed by S-adenosylmethionine synthetase: metK (CMM_1777).
Step 2: S-Adenosyl-L-methionine => S-Adenosyl-L-homocysteine. S-Adenosyl-L-methionine + DNA cytosine <=> S-Adenosyl-L-homocysteine + 5-Methylcytosine in DNA (R04858, EC 2.1.1.37). Catalysed by DNA (cytosine-5)-methyltransferase 1: CMM_0574.
Step 3: S-Adenosyl-L-homocysteine => L-Homocysteine. S-Adenosyl-L-homocysteine + H2O <=> Adenosine + L-Homocysteine (R00192, EC 3.13.2.1). Catalysed by adenosylhomocysteinase: ahcY (CMM_1038).
Step 4: L-Serine + L-Homocysteine => L-Cystathionine. L-Serine + L-Homocysteine <=> L-Cystathionine + H2O (R01290, EC 4.2.1.22). Catalysed by cystathionine beta-synthase: cysB (CMM_0872).

C1-unit interconversion, prokaryotes (module M00140, partly present)
Step 1: Tetrahydrofolate <=> 5,10-Methylenetetrahydrofolate. 5,10-Methylenetetrahydrofolate + Glycine + H2O <=> Tetrahydrofolate + L-Serine (R00945, EC 2.1.2.1). Catalysed by glycine hydroxymethyltransferase: glyA (CMM_2522).
Step 2: 5,10-Methylenetetrahydrofolate <=> 5,10-Methenyltetrahydrofolate. 5,10-Methylenetetrahydrofolate + NADP+ <=> 5,10-Methenyltetrahydrofolate + NADPH (R01220, EC 1.5.1.5). Catalysed by methylenetetrahydrofolate dehydrogenase (NADP+) / methenyltetrahydrofolate cyclohydrolase: folD (CMM_2521).
Step 3: 5,10-Methenyltetrahydrofolate <=> 10-Formyltetrahydrofolate. 5,10-Methenyltetrahydrofolate + H2O <=> 10-Formyltetrahydrofolate + H+ (R01655, EC 3.5.4.9). Catalysed by methylenetetrahydrofolate dehydrogenase (NADP+) / methenyltetrahydrofolate cyclohydrolase: folD.
Step 4: 10-Formyltetrahydrofolate <=> Tetrahydrofolate. Reaction R00943. No gene is listed for this step.

Further reactions
- Tetrahydrofolate <=> 5,10-Methylenetetrahydrofolate. [Protein]-S8-aminomethyldihydrolipoyllysine + Tetrahydrofolate <=> Dihydrolipoylprotein + 5,10-Methylenetetrahydrofolate + Ammonia (R04125, EC 2.1.2.10). Catalysed by glycine cleavage system T protein (aminomethyltransferase): gcvT (CMM_2197).
- 5,10-Methylenetetrahydrofolate <=> Tetrahydrofolate. 5,10-Methylenetetrahydrofolate + dUMP + NADPH + H+ <=> Tetrahydrofolate + dTMP + NADP+ (R06613, EC 2.1.1.148). Catalysed by thymidylate synthase (FAD): thyX (CMM_2037).
- 5,10-Methenyltetrahydrofolate => Folinic acid. Folinic acid <=> 5,10-Methenyltetrahydrofolate + H2O (R02300, EC 2.1.2.10). Catalysed by glycine cleavage system T protein (aminomethyltransferase): gcvT.
- Folinic acid => 5,10-Methenyltetrahydrofolate. ATP + Folinic acid + H+ <=> ADP + Orthophosphate + 5,10-Methenyltetrahydrofolate (R02301, EC 6.3.3.2). Catalysed by 5-formyltetrahydrofolate cyclo-ligase: CMM_2447.
- 5,10-Methenyltetrahydrofolate => Tetrahydrofolate. 5'-Phosphoribosylglycinamide + 5,10-Methenyltetrahydrofolate + H2O <=> 5'-Phosphoribosyl-N-formylglycinamide + Tetrahydrofolate (R04326, EC 2.1.2.2). Catalysed by phosphoribosylglycinamide formyltransferase 1: purN (CMM_2545).
- 10-Formyltetrahydrofolate => Tetrahydrofolate. 10-Formyltetrahydrofolate + H2O <=> Formate + Tetrahydrofolate (R00944, EC 3.5.1.10). Catalysed by formyltetrahydrofolate deformylase: purU (CMM_2532).
- 10-Formyltetrahydrofolate <=> Tetrahydrofolate. 10-Formyltetrahydrofolate + 5'-Phosphoribosylglycinamide <=> Tetrahydrofolate + 5'-Phosphoribosyl-N-formylglycinamide (R04325, EC 2.1.2.2). Catalysed by phosphoribosylglycinamide formyltransferase 1: purN.
- 10-Formyltetrahydrofolate <=> Tetrahydrofolate. 10-Formyltetrahydrofolate + 1-(5'-Phosphoribosyl)-5-amino-4-imidazolecarboxamide <=> Tetrahydrofolate + 1-(5'-Phosphoribosyl)-5-formamido-4-imidazolecarboxamide (R04560, EC 2.1.2.3). Catalysed by phosphoribosylaminoimidazolecarboxamide formyltransferase / IMP cyclohydrolase: purH (CMM_2544).
- L-Homocysteine => L-Methionine. S-Methyl-L-methionine + L-Homocysteine <=> 2 L-Methionine (R11063, EC 2.1.1.10). Catalysed by homocysteine S-methyltransferase: CMM_2830.

Other genes on the map
- gcvP (CMM_2195): putative glycine dehydrogenase [decarboxylating] [K00281; EC 1.4.4.2]
- lpdB (CMM_1642): Pyruvate/2-oxoglutarate dehydrogenase complex dihydrolipoamide dehydrogenase (E3) component [K00382; EC 1.8.1.4]
- gcvH (CMM_2196): putative glycine cleavage system H protein [K02437]

Compounds on the reference map, across all species
Tetrahydrofolate; 5,10-Methylenetetrahydrofolate; 10-Formyltetrahydrofolate; Dihydrofolate; 5-Methyltetrahydrofolate; 5,10-Methenyltetrahydrofolate; Folate; 5-Formiminotetrahydrofolate; Folinic acid

Modules complete in this genome
- Methionine degradation (M00035)
- Betaine biosynthesis, choline => betaine (M00555)
- Glycine cleavage system (M00621)
